One subsystem of EMBL GEMs Legionella pneumophila subsp pneumophila str Philadelphia 1, a genome-scale metabolic model of Legionella pneumophila subsp pneumophila str Philadelphia 1: 11 reactions and 12 genes.
The model file names no subsystems; reactions are grouped by the subsystem or pathway that their identifiers have in BiGG, VMH, KEGG or MetaCyc, so a group may be only a fragment of its pathway.

reaction | equation | compartment | EC | gene rule | PMID
Alanyl aminopeptidase (cys-gly) | Cys-Gly + H2O -> L-Cysteine + Glycine | cytosol | 3.4.13.18 | YP_095772.1 or YP_096636.1 or YP_096639.1 or YP_096804.1 | -
Cysteine Desulfhydrase | L-Cysteine + H2O -> Hydrogen sulfide + Ammonium + Pyruvate | cytosol | 4.4.1.8 | YP_094924.1 or YP_095396.1 | -
Cysteine desulfurase | L-Cysteine -> L-Alanine + Sulfur | cytosol | - | YP_095772.1 | -
Sulfate adenyltransferase | ATP + GTP + H2O + Sulfate -> Adenosine 5'-phosphosulfate + GDP + Phosphate + Diphosphate | cytosol | 2.7.7.4 | YP_094371.1 | -
Adenylyl-sulfate kinase | Adenosine 5'-phosphosulfate + ATP -> ADP + H+ + 3'-Phosphoadenylyl sulfate | cytosol | 2.7.1.25 | - | -
Phosphoadenylyl-sulfate reductase (thioredoxin) | 3'-Phosphoadenylyl sulfate + Reduced thioredoxin -> 2 H+ + Adenosine 3',5'-bisphosphate + Sulfite + Oxidized thioredoxin | cytosol | 1.8.4.8 | YP_096928.1 | -
3',5'-bisphosphate nucleotidase | H2O + Adenosine 3',5'-bisphosphate -> AMP + Phosphate | cytosol | 3.1.3.7 | - | -
Sulfite reductase  NADPH2 | 5 H+ + 3 NADPH + Sulfite -> 3 H2O + Hydrogen sulfide + 3 NADP+ | cytosol | 1.8.1.2 | - | -
Phosphoadenylyl-sulfate reductase (glutaredoxin) | Glutaredoxin (reduced) + 3'-Phosphoadenylyl sulfate -> Glutaredoxin (oxidized) + 2 H+ + Adenosine 3',5'-bisphosphate + Sulfite | cytosol | 1.8.4.8 | YP_096316.1 or YP_096959.1 | -
Serine O-acetyltransferase | Acetyl-CoA + L-Serine <-> O-Acetyl-L-serine + CoA | cytosol | 2.3.1.30 | YP_094642.1 | -
O-acetyl-L-serine sulfhydrylase | O-Acetyl-L-serine + Thiosulfate -> Acetate + S-Sulfo-L-cysteine | cytosol | 2.5.1.47 | YP_095783.1 | -

Subsystem: Cysteine Metabolism